Maturation

Organism: Pinus taeda
Source: Plant Reactome R-PTA-9675782

Inferred computationally, by protein orthology, from the curated rice pathway; names of forms and residue numbers follow that pathway's proteins.

Part of: Synthesis of DNA

Steps:

Step 1: Removal of remaining Flap
Equation: Processive complex:Okazaki fragment:Remaining flap -> Processive complex:nicked DNA from adjacent Okazaki fragments
Takes place in: nucleoplasm
Enzyme or catalyst: Homologues of FEN1A, 5'-flap endonuclease activity
Where:
  Processive complex:Okazaki fragment:Remaining flap = complex of Okazaki fragment, Remaining Flap, origin of replication, PCNA homotrimer, DNA polymerase delta tetramer
  PCNA homotrimer = complex of 3 Homologues of PCNA
  Homologues of PCNA = any of PITA_000058719-RA, PITA_000066258-RA, PITA_000041156-RA, PITA_000066259-RA, PITA_000076985-RA
  DNA polymerase delta tetramer = complex of Homologues of POLD1, Homologues of POLD2, Ghost homologue of POLD3, Ghost homologue of POLD4
  Homologues of POLD1 = any of PITA_000077675-RA, PITA_000096327-RA, PITA_000058379-RA, PITA_000094136-RA, PITA_000066490-RA, PITA_000071342-RA, PITA_000050098-RA, PITA_000063681-RA, PITA_000058665-RA, PITA_000026674-RA, PITA_000034930-RA, PITA_000047910-RA, PITA_000081749-RA, PITA_000041822-RA, PITA_000093582-RA, PITA_000059333-RA, PITA_000073603-RA
  Homologues of POLD2 = any of PITA_000002822-RA, PITA_000002821-RA
  Processive complex:nicked DNA from adjacent Okazaki fragments = complex of origin of replication, PCNA homotrimer, DNA polymerase delta tetramer, Okazaki fragment minus Flap
  Homologues of FEN1A = any of PITA_000063689-RA, PITA_000040562-RA, PITA_000048062-RA

Members (27): PITA_000002821-RA, PITA_000002822-RA, PITA_000026674-RA, PITA_000034930-RA, PITA_000040562-RA, PITA_000041156-RA, PITA_000041822-RA, PITA_000047910-RA, PITA_000048062-RA, PITA_000050098-RA, PITA_000058379-RA, PITA_000058665-RA, PITA_000058719-RA, PITA_000059333-RA, PITA_000063681-RA, PITA_000063689-RA, PITA_000066258-RA, PITA_000066259-RA, PITA_000066490-RA, PITA_000071342-RA, PITA_000073603-RA, PITA_000076985-RA, PITA_000077675-RA, PITA_000081749-RA, PITA_000093582-RA, PITA_000094136-RA, PITA_000096327-RA